Menaquinone biosynthesis in Marinactinospora thermotolerans DSM 45154

Class: Quinol/quinone metabolism. Proteins placed by automatic annotation (unreviewed entries).

Sub-pathway: menaquinol from 1,4-dihydroxy-2-naphthoate
Step 1 of 2: 1,4-dihydroxy-2-naphthoate polyprenyltransferase (EC 2.5.1.74). Genes: menA (SAMN02745673_00688, A0A1T4LI80)
  an all-trans-polyprenyl diphosphate + 1,4-dihydroxy-2-naphthoate + H(+) = a 2-demethylmenaquinol + CO2 + diphosphate [RHEA:26478]
Step 2 of 2: demethylmenaquinone methyltransferase (EC 2.1.1.163). Genes: menG (SAMN02745673_03926, A0A1T4ST01)
  a 2-demethylmenaquinol + S-adenosyl-L-methionine = a menaquinol + S-adenosyl-L-homocysteine + H(+) [RHEA:42640]

Not placed at a step:
Member: o-succinylbenzoate synthase (EC 4.2.1.113). Genes: menC (SAMN02745673_00259, A0A1T4K9S6)
  (1R,6R)-6-hydroxy-2-succinyl-cyclohexa-2,4-diene-1-carboxylate = 2-succinylbenzoate + H2O [RHEA:10196]
Member: 2-succinyl-5-enolpyruvyl-6-hydroxy-3-cyclohexene-1-carboxylic-acid synthase (EC 2.2.1.9). Genes: menD (SAMN02745673_00258, A0A1T4K9N9)
  isochorismate + 2-oxoglutarate + H(+) = 5-enolpyruvoyl-6-hydroxy-2-succinyl-cyclohex-3-ene-1-carboxylate + CO2 [RHEA:25593]
Member: 1,4-dihydroxy-2-naphthoyl-CoA synthase (EC 4.1.3.36). Genes: menB (SAMN02745673_00260, A0A1T4KA18)
  2-succinylbenzoyl-CoA + H(+) = 1,4-dihydroxy-2-naphthoyl-CoA + H2O [RHEA:26562]
